Phytohormone action > gibberellin > biosynthesis > ent-kaurene synthase
Eragrostis curvula, MapMan bin assignment (PLAZA 5.0)

Identifier: 11.6.1.2
Parent bin: Phytohormone action > gibberellin > biosynthesis

Genes assigned to this bin (6):
EJB05_08829, EJB05_21141, EJB05_21155, EJB05_39329, EJB05_39330, EJB05_39332
